DNA replication in Nadsonia fulvescens var. elongata DSM 6958

Class: Genetic information processing. Proteins placed by automatic annotation (unreviewed entries).

Member: ribonucleoside-diphosphate reductase (EC 1.17.4.1). Genes: NADFUDRAFT_51452 (A0A1E3PIT4)
  a 2'-deoxyribonucleoside 5'-diphosphate + [thioredoxin]-disulfide + H2O = a ribonucleoside 5'-diphosphate + [thioredoxin]-dithiol [RHEA:23252]
